EMBL GEMs Carnobacterium jeotgali MS3: Alanine and Aspartate Metabolism
Organism: Carnobacterium jeotgali MS3
3 reactions and 3 genes.
The model file names no subsystems; reactions are grouped by the subsystem or pathway that their identifiers have in BiGG, VMH, KEGG or MetaCyc, so a group may be only a fragment of its pathway.

1. Alanine racemase, EC 5.1.1.1
   L-Alanine <=> D-Alanine  (cytosol)
   Genes: WP_035050662.1

2. L-asparaginase, EC 3.5.1.38
   L-Asparagine + H2O => L-Aspartate + Ammonium  (cytosol)
   Genes: WP_007720972.1

3. Asparagine synthase (glutamine-hydrolysing), EC 6.3.5.4
   L-Aspartate + ATP + L-Glutamine + H2O => AMP + L-Asparagine + L-Glutamate + H+ + Diphosphate  (cytosol)
   Genes: WP_035050558.1

Genes: WP_035050662.1, WP_007720972.1, WP_035050558.1